Riboflavin biosynthesis in Nocardia neocaledoniensis

Class: Cofactor biosynthesis. Proteins placed by automatic annotation (unreviewed entries).

Sub-pathway: 2-hydroxy-3-oxobutyl phosphate from D-ribulose 5-phosphate
Step 1 of 1: 3,4-dihydroxy-2-butanone-4-phosphate synthase (EC 4.1.99.12); GTP cyclohydrolase II (EC 3.5.4.25). Genes: ribBA (DFR69_101231, A0A317P194)
  D-ribulose 5-phosphate = (2S)-2-hydroxy-3-oxobutyl phosphate + formate + H(+) [RHEA:18457]
  GTP + 4 H2O = 2,5-diamino-6-hydroxy-4-(5-phosphoribosylamino)-pyrimidine + formate + 2 phosphate + 3 H(+) [RHEA:23704]

Sub-pathway: 5-amino-6-(D-ribitylamino)uracil from GTP
Step 1 of 4: GTP cyclohydrolase II (EC 3.5.4.25). Genes: DFR69_110136 (A0A317N9J2)
  GTP + 4 H2O = 2,5-diamino-6-hydroxy-4-(5-phosphoribosylamino)-pyrimidine + formate + 2 phosphate + 3 H(+) [RHEA:23704]

Sub-pathway: riboflavin from 2-hydroxy-3-oxobutyl phosphate and 5-amino-6-(D-ribitylamino)uracil
Step 1 of 2: 6,7-dimethyl-8-ribityllumazine synthase (EC 2.5.1.78). Genes: ribH (DFR69_111193, A0A317N7D3), ribH (DFR69_101230, A0A317P368)
  (2S)-2-hydroxy-3-oxobutyl phosphate + 5-amino-6-(D-ribitylamino)uracil = 6,7-dimethyl-8-(1-D-ribityl)lumazine + phosphate + 2 H2O + H(+) [RHEA:26152]
